1,2-propanediol degradation in Paenibacillus catalpae

Class: Polyol metabolism. Proteins placed by automatic annotation (unreviewed entries).

Member: phosphate propanoyltransferase (EC 2.3.1.222). Genes: SAMN05216378_1058 (A0A1I1UHG1)
  propanoyl-CoA + phosphate = propanoyl phosphate + CoA [RHEA:28046]
